# Xylene degradation - Cobetia amphilecti
KEGG pathway camh00622
Organism: Cobetia amphilecti (Prokaryotes > Bacteria > other Gammaproteobacteria > Cobetia)
Projected from a reference pathway through KEGG orthologs, so not all of it need apply to this organism.
Class: Metabolism > Xenobiotics biodegradation and metabolism

Reactions:
  4-Methylbenzyl alcohol => p-Tolualdehyde. 4-Methylbenzyl alcohol + NAD+ <=> p-Tolualdehyde + NADH + H+ (R05282, EC 1.1.1.90). Catalysed by aryl-alcohol dehydrogenase: LCW13_11335.
  2-Methylbenzyl alcohol => 2-Methylbenzaldehyde. 2-Methylbenzyl alcohol + NAD+ <=> 2-Methylbenzaldehyde + NADH + H+ (R05348, EC 1.1.1.90). Catalysed by aryl-alcohol dehydrogenase: LCW13_11335.
  3-Methylbenzyl alcohol => 3-Methylbenzaldehyde. 3-Methylbenzyl alcohol + NAD+ <=> 3-Methylbenzaldehyde + NADH + H+ (R05347, EC 1.1.1.90). Catalysed by aryl-alcohol dehydrogenase: LCW13_11335.
  2-Hydroxy-5-methyl-cis,cis-muconate <=> 2-Oxo-5-methyl-cis-muconate (R05389, EC 5.3.2.6). Catalysed by 4-oxalocrotonate tautomerase: LCW13_00225.
